MapMan bin: External stimuli response > light > red/far red light > phytochrome-mediated agravitropism > regulator (GIL1)
Species: Zea mays
Database: MapMan bin assignment (PLAZA 5.0)
Identifier: 26.1.1.8.1
Parent bin: External stimuli response > light > red/far red light > phytochrome-mediated agravitropism

Genes assigned to this bin (1):
- LOC109943563 (protein GRAVITROPIC IN THE LIGHT 1)
